Organism: Streptomyces turgidiscabies Car8. Proteins placed by automatic annotation (unreviewed entries).

Sub-pathway: 2,5-dioxopentanoate from D-glucarate
Step 2 of 2: 5-dehydro-4-deoxyglucarate dehydratase (EC 4.2.1.41). Genes: STRTUCAR8_02748 (L7EW87), STRTUCAR8_06504 (L7EZV0), STRTUCAR8_09622 (L7F0E0)
  5-dehydro-4-deoxy-D-glucarate + H(+) = 2,5-dioxopentanoate + CO2 + H2O [RHEA:24608]

Pathway: D-glucarate degradation (carbohydrate acid metabolism) in Streptomyces turgidiscabies Car8.
